DIMBOA-glucoside activation

Organism: Zea mays B73
Source: MaizeGDB_E2P2_B73 E2P2 pathway table (computationally predicted pathway/genome database)

Identifier: PWY-4441
Pathway class: Metabolite Activation
Evidence in the reference record: computational

Summary (from the reference record of this pathway):
Cyclic hydroxamic acids and particularly their aglycone forms have been reported to be involved in the defense of plants against a wide range of pathogens and insects. The aglycone forms are autotoxic and are generally found stored in plants in their 2-O-β-D-glucoside form. The toxic aglycone is enzymatically released by the action of β-glucosidases (the origin of which can be from the compromised plant or the pathogen itself).

Steps:
1. DIMBOA-β-D-glucoside + H2O => H+ + DIMBOA + β-D-glucopyranose (EC 3.2.1; RXN-7082)
   enzyme: enzyme, encoded by Zm00001eb133800, Zm00001eb133810, Zm00001eb411380, Zm00001eb411430, Zm00001eb411680, Zm00001eb418490

Genes (6): Zm00001eb133800, Zm00001eb133810, Zm00001eb411380, Zm00001eb411430, Zm00001eb411680, Zm00001eb418490
